A KEGG organism pathway
Organism: Aliarcobacter cibarius (Prokaryotes > Bacteria > Campylobacterota > Aliarcobacter)
Derived from the reference map by orthology, which does not show that the pathway is active here.

Reactions:
* L-Tyrosine <=> 3-(4-Hydroxyphenyl)pyruvate. L-Tyrosine + 2-Oxoglutarate <=> 3-(4-Hydroxyphenyl)pyruvate + L-Glutamate (R00734, EC 2.6.1.1, 2.6.1.9). Catalysed by aspartate aminotransferase: aspB (ACBT_1087); histidinol-phosphate aminotransferase: hisC (ACBT_0445).

Name of this pathway: Tyrosine metabolism - Aliarcobacter cibarius
KEGG pathway acib00350
Class: Metabolism > Amino acid metabolism
